Organism: Micromonospora sagamiensis. Proteins placed by automatic annotation (unreviewed entries).

Sub-pathway: spermidine from putrescine
Step 1 of 1: spermidine synthase (EC 2.5.1.16). Genes: speE (JD81_05506, A0A562WNL0)
  S-adenosyl 3-(methylsulfanyl)propylamine + putrescine = S-methyl-5'-thioadenosine + spermidine + H(+) [RHEA:12721]

Pathway: spermidine biosynthesis (amine and polyamine biosynthesis) in Micromonospora sagamiensis.
